ecModel_batch_curated (Yeast-Species-GEMs, ec_Tetrapisispora_phaffii_GEM): Gluconeogenesis
Organism: Tetrapisispora phaffii
124 reactions and 45 genes.

- 3-methyl-2-oxobutanoate + H+ → CO2 + isobutyraldehyde in the cytoplasm. 3-methyl-2-oxobutanoate decarboxylase (EC 4.1.1.-, 4.1.1.1, 4.1.1.43, 4.1.1.74), encoded by G8C2G8_TETPH or G8BW21_TETPH or G8C2G8_TETPH.
- H+ + isobutyraldehyde + NADPH → isobutanol + NADP(+) in the cytoplasm. aldehyde dehydrogenase (isobutyl alcohol, NADP) (EC 1.1.1.2), encoded by G8BVA9_TETPH or G8BMH1_TETPH.
- acetaldehyde + H2O + NADP(+) → acetate + 2 H+ + NADPH in the cytoplasm. aldehyde dehydrogenase (acetaldehyde, NADP) (EC 1.2.1.4), encoded by G8C0X1_TETPH.
- acetate + ATP + CoA → pmet_r_0112 in the cytoplasm. acetyl-CoA synthetase (arm), encoded by G8BMU0_TETPH or G8C0X5_TETPH.
- pmet_r_0112 + 4.1708e-06 prot_G8BMU0 → acetyl-CoA + AMP + diphosphate in the cytoplasm. acetyl-CoA synthetase (No1), encoded by G8BMU0_TETPH.
- pmet_r_0112 + 4.1708e-06 prot_G8C0X5 → acetyl-CoA + AMP + diphosphate in the cytoplasm. acetyl-CoA synthetase (No2), encoded by G8C0X5_TETPH.
- H2O + indol-3-ylacetaldehyde + NADP(+) → 2 H+ + indole-3-acetate + NADPH in the cytoplasm. aldehyde dehydrogenase (indole-3-acetaldehyde, NADP) (EC 1.2.1.4), encoded by G8C0X1_TETPH.
- H+ + isobutyraldehyde + NADH → pmet_r_0182 in the cytoplasm. aldehyde dehydrogenase (isobutyl alcohol, NAD) (arm), encoded by G8BUJ2_TETPH or G8BW83_TETPH or G8C0D3_TETPH.
- 8.0515e-06 prot_G8BUJ2 + pmet_r_0182 → isobutanol + NAD in the cytoplasm. aldehyde dehydrogenase (isobutyl alcohol, NAD) (No1), encoded by G8BUJ2_TETPH.
- 8.0515e-06 prot_G8BW83 + pmet_r_0182 → isobutanol + NAD in the cytoplasm. aldehyde dehydrogenase (isobutyl alcohol, NAD) (No2), encoded by G8BW83_TETPH.
- 8.0515e-06 prot_G8C0D3 + pmet_r_0182 → isobutanol + NAD in the cytoplasm. aldehyde dehydrogenase (isobutyl alcohol, NAD) (No3), encoded by G8C0D3_TETPH.
- (S)-3-methyl-2-oxopentanoate + H+ → 2-methylbutanal + CO2 in the cytoplasm. 3-methyl-2-oxopentanoate decarboxylase (EC 4.1.1.-, 4.1.1.1, 4.1.1.43, 4.1.1.74), encoded by G8C2G8_TETPH or G8BW21_TETPH or G8C2G8_TETPH.
- 2-methylbutanal + H+ + NADPH → 2-methylbutanol + NADP(+) in the cytoplasm. aldehyde dehydrogenase (2-methylbutanol, NADP) (EC 1.1.1.-, 1.1.1.2), encoded by G8BVD1_TETPH or G8BTP1_TETPH or G8BVA9_TETPH or G8BMH1_TETPH.
- 2-methylbutanal + H+ + NADH → pmet_r_0166 in the cytoplasm. aldehyde dehydrogenase (2-methylbutanol, NAD) (arm), encoded by G8BUJ2_TETPH or G8BW83_TETPH or G8C0D3_TETPH.
- pmet_r_0166 + 8.0515e-06 prot_G8BUJ2 → 2-methylbutanol + NAD in the cytoplasm. aldehyde dehydrogenase (2-methylbutanol, NAD) (No1), encoded by G8BUJ2_TETPH.
- pmet_r_0166 + 8.0515e-06 prot_G8BW83 → 2-methylbutanol + NAD in the cytoplasm. aldehyde dehydrogenase (2-methylbutanol, NAD) (No2), encoded by G8BW83_TETPH.
- pmet_r_0166 + 8.0515e-06 prot_G8C0D3 → 2-methylbutanol + NAD in the cytoplasm. aldehyde dehydrogenase (2-methylbutanol, NAD) (No3), encoded by G8C0D3_TETPH.
- 4-methyl-2-oxopentanoate + H+ → 3-methylbutanal + CO2 in the cytoplasm. 4-methyl-2-oxopentanoate decarboxylase (EC 4.1.1.-), encoded by G8C2G8_TETPH or G8BW21_TETPH or G8C2G8_TETPH.
- 3-methylbutanal + H+ + NADPH → isoamylol + NADP(+) in the cytoplasm. aldehyde dehydrogenase (isoamyl alcohol, NADP) (EC 1.1.1.2), encoded by G8BVA9_TETPH or G8BMH1_TETPH.
- 3-methylbutanal + H+ + NADH → pmet_r_0179 in the cytoplasm. aldehyde dehydrogenase (isoamyl alcohol, NAD) (arm), encoded by G8BUJ2_TETPH or G8BW83_TETPH or G8C0D3_TETPH.
- 8.0515e-06 prot_G8BUJ2 + pmet_r_0179 → isoamylol + NAD in the cytoplasm. aldehyde dehydrogenase (isoamyl alcohol, NAD) (No1), encoded by G8BUJ2_TETPH.
- 8.0515e-06 prot_G8BW83 + pmet_r_0179 → isoamylol + NAD in the cytoplasm. aldehyde dehydrogenase (isoamyl alcohol, NAD) (No2), encoded by G8BW83_TETPH.
- 8.0515e-06 prot_G8C0D3 + pmet_r_0179 → isoamylol + NAD in the cytoplasm. aldehyde dehydrogenase (isoamyl alcohol, NAD) (No3), encoded by G8C0D3_TETPH.
- acetaldehyde + H+ + NADH → ethanol + NAD in the mitochondrion. mitochondrial alcohol dehydrogenase (EC 1.1.1.1), encoded by G8BW83_TETPH or G8C0D3_TETPH.
- 2-methylbutanal + H+ + NADH → 2-methylbutanol + NAD in the mitochondrion. aldehyde dehydrogenase (2-methylbutanol, NAD) (EC 1.1.1.1), encoded by G8BW83_TETPH or G8C0D3_TETPH.
- H+ + NADH + phenylacetaldehyde → 2-phenylethanol + NAD in the mitochondrion. aldehyde dehydrogenase (2-phenylethanol, NAD) (EC 1.1.1.1), encoded by G8BW83_TETPH or G8C0D3_TETPH.
- H+ + NADPH + phenylacetaldehyde → 2-phenylethanol + NADP(+) in the cytoplasm. aldehyde dehydrogenase (2-phenylethanol, NADP) (EC 1.1.1.2), encoded by G8BVA9_TETPH or G8BMH1_TETPH.
- 3-aminopropanal + H2O + NAD → beta-alanine + 2 H+ + NADH in the cytoplasm. aldehyde dehydrogenase (3-aminopropanal, NAD) (EC 1.2.1.3), encoded by G8BW49_TETPH or G8BVZ9_TETPH.
- acetaldehyde + H2O + NAD → acetate + 2 H+ + NADH in the mitochondrion. aldehyde dehydrogenase (acetylaldehyde, NAD) (EC 1.2.1.5), encoded by G8C0X1_TETPH.
- acetate + ATP + CoA → pmet_r_0113 in the mitochondrion. acetyl-CoA synthetase (arm), encoded by G8BMU0_TETPH or G8C0X5_TETPH.
- 4.1708e-06 prot_G8BMU0 [cytoplasm] + pmet_r_0113 [mitochondrion] → acetyl-CoA [mitochondrion] + AMP [mitochondrion] + diphosphate [mitochondrion]. acetyl-CoA synthetase (No1), encoded by G8BMU0_TETPH.
- 4.1708e-06 prot_G8C0X5 [cytoplasm] + pmet_r_0113 [mitochondrion] → acetyl-CoA [mitochondrion] + AMP [mitochondrion] + diphosphate [mitochondrion]. acetyl-CoA synthetase (No2), encoded by G8C0X5_TETPH.
- acetaldehyde + H2O + NADP(+) → acetate + 2 H+ + NADPH in the mitochondrion. aldehyde dehydrogenase (acetylaldehyde, NADP) (EC 1.2.1.5), encoded by G8C0X1_TETPH.
- H2O + indol-3-ylacetaldehyde + NAD → 2 H+ + indole-3-acetate + NADH in the mitochondrion. aldehyde dehydrogenase (indole-3-acetaldehyde, NAD) (EC 1.2.1.5), encoded by G8C0X1_TETPH.
- H2O + indol-3-ylacetaldehyde + NADP(+) → 2 H+ + indole-3-acetate + NADPH in the mitochondrion. aldehyde dehydrogenase (indole-3-acetaldehyde, NADP) (EC 1.2.1.5), encoded by G8C0X1_TETPH.
- 3-methylbutanal + H+ + NADH → isoamylol + NAD in the mitochondrion. aldehyde dehydrogenase (isoamyl alcohol, NAD) (EC 1.1.1.1), encoded by G8BW83_TETPH or G8C0D3_TETPH.
- H+ + isobutyraldehyde + NADH → isobutanol + NAD in the mitochondrion. aldehyde dehydrogenase (isobutyl alcohol, NAD) (EC 1.1.1.1), encoded by G8BW83_TETPH or G8C0D3_TETPH.
- H+ + indol-3-ylacetaldehyde + NADH → NAD + tryptophol in the mitochondrion. aldehyde dehydrogenase (tryptophol, NAD) (EC 1.1.1.1), encoded by G8BW83_TETPH or G8C0D3_TETPH.
- 4-aminobutanal + H2O + NAD → gamma-aminobutyrate + 2 H+ + NADH in the mitochondrion. Aminobutyraldehyde dehydrogenase (EC 1.2.1.5), encoded by G8C0X1_TETPH.
- H+ + indole-3-pyruvate → CO2 + indol-3-ylacetaldehyde in the cytoplasm. indole-3-pyruvate decarboxylase (EC 4.1.1.-, 4.1.1.1, 4.1.1.43, 4.1.1.74), encoded by G8C2G8_TETPH or G8BW21_TETPH or G8C2G8_TETPH.
- H+ + indol-3-ylacetaldehyde + NADH → pmet_r_0186 in the cytoplasm. aldehyde dehydrogenase (tryptophol, NAD) (arm), encoded by G8BUJ2_TETPH or G8BW83_TETPH or G8C0D3_TETPH.
- 8.0515e-06 prot_G8BUJ2 + pmet_r_0186 → NAD + tryptophol in the cytoplasm. aldehyde dehydrogenase (tryptophol, NAD) (No1), encoded by G8BUJ2_TETPH.
- 8.0515e-06 prot_G8BW83 + pmet_r_0186 → NAD + tryptophol in the cytoplasm. aldehyde dehydrogenase (tryptophol, NAD) (No2), encoded by G8BW83_TETPH.
- 8.0515e-06 prot_G8C0D3 + pmet_r_0186 → NAD + tryptophol in the cytoplasm. aldehyde dehydrogenase (tryptophol, NAD) (No3), encoded by G8C0D3_TETPH.
- ATP + oxaloacetate → ADP + CO2 + phosphoenolpyruvate in the cytoplasm. phosphoenolpyruvate carboxykinase (EC 4.1.1.49), encoded by G8BT86_TETPH.
- H2O + phosphoenolpyruvate → 2-phospho-D-glyceric acid in the cytoplasm. enolase (reversible) (EC 4.2.1.11), encoded by G8BX25_TETPH.
- 2-phospho-D-glyceric acid → H2O + phosphoenolpyruvate in the cytoplasm. enolase (EC 4.2.1.11), encoded by G8BX25_TETPH.
- ADP + H+ + phosphoenolpyruvate + 1.1973e-06 prot_G8BWN6 → ATP + pyruvate in the cytoplasm. pyruvate kinase (No1), encoded by G8BWN6_TETPH.
- H+ + pyruvate → acetaldehyde + CO2 in the cytoplasm. pyruvate decarboxylase (EC 4.1.1.-, 4.1.1.1, 4.1.1.43, 4.1.1.74), encoded by G8C2G8_TETPH or G8BW21_TETPH or G8C2G8_TETPH.
- 2 acetaldehyde → (R)-acetoin in the cytoplasm. acetaldehyde condensation (EC 4.1.1.-, 4.1.1.1, 4.1.1.43, 4.1.1.74), encoded by G8C2G8_TETPH or G8BW21_TETPH or G8C2G8_TETPH.
- acetaldehyde + H+ + pyruvate → (R)-acetoin + CO2 in the cytoplasm. pyruvate decarboxylase (acetoin-forming) (EC 4.1.1.-, 4.1.1.1, 4.1.1.43, 4.1.1.74), encoded by G8C2G8_TETPH or G8BW21_TETPH or G8C2G8_TETPH.
- acetaldehyde + H+ + NADH → ethanol + NAD in the cytoplasm. alcohol dehydrogenase, (acetaldehyde to ethanol) (EC 1.1.1.1), encoded by G8BW83_TETPH or G8C0D3_TETPH.
- ethanol + NAD → acetaldehyde + H+ + NADH in the cytoplasm. alcohol dehydrogenase (ethanol to acetaldehyde) (EC 1.1.1.1), encoded by G8BW83_TETPH or G8C0D3_TETPH.
- acetaldehyde + H2O + NAD → acetate + H+ + NADH in the cytoplasm. acetaldehyde dehydrogenase (EC 1.2.1.3), encoded by G8BW49_TETPH or G8C0X1_TETPH or G8BVZ9_TETPH.
- 2-phospho-D-glyceric acid → pmet_r_0893_REV in the cytoplasm. phosphoglycerate mutase (reversible) (arm), encoded by G8BVN9_TETPH or G8BTV2_TETPH.
- 5.2411e-07 prot_G8BVN9 + pmet_r_0893_REV → 3-phosphonato-D-glycerate(3-) in the cytoplasm. phosphoglycerate mutase (reversible) (No1), encoded by G8BVN9_TETPH.
- 3-phosphonato-D-glycerate(3-) → pmet_r_0893 in the cytoplasm. phosphoglycerate mutase (arm), encoded by G8BVN9_TETPH or G8BTV2_TETPH.
- pmet_r_0893 + 5.2411e-07 prot_G8BVN9 → 2-phospho-D-glyceric acid in the cytoplasm. phosphoglycerate mutase (No1), encoded by G8BVN9_TETPH.
- 5.2411e-07 prot_G8BTV2 + pmet_r_0893 → 2-phospho-D-glyceric acid in the cytoplasm. phosphoglycerate mutase (No2), encoded by G8BTV2_TETPH.
- 3-phosphonato-D-glycerate(3-) + ATP + 7.8468e-07 prot_G8C1P0 → 1,3-bisphospho-D-glycerate + ADP in the cytoplasm. phosphoglycerate kinase (reversible) (No1), encoded by G8C1P0_TETPH.
- 1,3-bisphospho-D-glycerate + 5.2411e-07 prot_G8BTV2 → 2,3-bisphospho-D-glyceric acid + H+ in the cytoplasm. diphosphoglyceromutase (No1), encoded by G8BTV2_TETPH.
- 2,3-bisphospho-D-glyceric acid + H+ + 5.2411e-07 prot_G8BTV2 → 1,3-bisphospho-D-glycerate in the cytoplasm. diphosphoglyceromutase (reversible) (No1), encoded by G8BTV2_TETPH.
- 1,3-bisphospho-D-glycerate + ADP + 2.8842e-07 prot_G8C1P0 → 3-phosphonato-D-glycerate(3-) + ATP in the cytoplasm. phosphoglycerate kinase (No1), encoded by G8C1P0_TETPH.
- 1,3-bisphospho-D-glycerate + H+ + NADH + 3.7742e-06 prot_G8BNR9 → glyceraldehyde 3-phosphate + NAD + phosphate in the cytoplasm. glyceraldehyde-3-phosphate dehydrogenase (reversible) (No1), encoded by G8BNR9_TETPH.
- glyceraldehyde 3-phosphate + NAD + phosphate + 9.5785e-06 prot_G8BNR9 → 1,3-bisphospho-D-glycerate + H+ + NADH in the cytoplasm. glyceraldehyde-3-phosphate dehydrogenase (No1), encoded by G8BNR9_TETPH.
- dihydroxyacetone phosphate + glyceraldehyde 3-phosphate + 0.13889 prot_G8C189 → D-fructose 1,6-bisphosphate in the cytoplasm. fructose-bisphosphate aldolase (reversible) (No1), encoded by G8C189_TETPH.
- D-fructose 1,6-bisphosphate + H2O → D-fructose 6-phosphate + phosphate in the cytoplasm. fructose-bisphosphatase (EC 3.1.3.11), encoded by G8BQG5_TETPH.
- ATP + D-fructose 6-phosphate → pmet_r_0886 in the cytoplasm. phosphofructokinase (arm), encoded by G8BWG9_TETPH or G8BNW7_TETPH.
- pmet_r_0886 + 7.7809e-07 prot_G8BWG9 → ADP + D-fructose 1,6-bisphosphate + H+ in the cytoplasm. phosphofructokinase (No1), encoded by G8BWG9_TETPH.
- D-fructose 1,6-bisphosphate + 4.3066e-06 prot_G8C189 → dihydroxyacetone phosphate + glyceraldehyde 3-phosphate in the cytoplasm. fructose-bisphosphate aldolase (No1), encoded by G8C189_TETPH.
- dihydroxyacetone phosphate + 5.5556e-07 prot_G8C0I1 → glyceraldehyde 3-phosphate in the cytoplasm. triose-phosphate isomerase (No1), encoded by G8C0I1_TETPH.
- glyceraldehyde 3-phosphate + 1.6633e-08 prot_G8C0I1 → dihydroxyacetone phosphate in the cytoplasm. triose-phosphate isomerase (reversible) (No1), encoded by G8C0I1_TETPH.
- D-glyceraldehyde + dihydroxyacetone phosphate + 0.13889 prot_G8C189 → D-fructose 1-phosphate in the cytoplasm. D-fructose 1-phosphate D-glyceraldehyde-3-phosphate-lyase (reversible) (No1), encoded by G8C189_TETPH.
- D-fructose 1-phosphate + 4.5687e-05 prot_G8C189 → D-glyceraldehyde + dihydroxyacetone phosphate in the cytoplasm. D-fructose 1-phosphate D-glyceraldehyde-3-phosphate-lyase (No1), encoded by G8C189_TETPH.
- D-erythrose 4-phosphate + dihydroxyacetone phosphate + 0.13889 prot_G8C189 → sedoheptulose 1,7-bisphosphate in the cytoplasm. sedoheptulose 1,7-bisphosphate D-glyceraldehyde-3-phosphate-lyase (reversible) (No1), encoded by G8C189_TETPH.
- sedoheptulose 1,7-bisphosphate → phosphate + sedoheptulose 7-phosphate in the cytoplasm. sedoheptulose bisphosphatase (EC 3.1.3.37), encoded by G8BPR3_TETPH.
- ATP + sedoheptulose 7-phosphate → pmet_r_0887 in the cytoplasm. phosphofructokinase (s7p) (arm), encoded by G8BWG9_TETPH or G8BNW7_TETPH.
- 7.7809e-07 prot_G8BWG9 + pmet_r_0887 → ADP + H+ + sedoheptulose 1,7-bisphosphate in the cytoplasm. phosphofructokinase (s7p) (No1), encoded by G8BWG9_TETPH.
- sedoheptulose 1,7-bisphosphate + 0.092593 prot_G8C189 → D-erythrose 4-phosphate + dihydroxyacetone phosphate in the cytoplasm. sedoheptulose 1,7-bisphosphate D-glyceraldehyde-3-phosphate-lyase (No1), encoded by G8C189_TETPH.
- 7.7809e-07 prot_G8BNW7 + pmet_r_0887 → ADP + H+ + sedoheptulose 1,7-bisphosphate in the cytoplasm. phosphofructokinase (s7p) (No2), encoded by G8BNW7_TETPH.
- pmet_r_0886 + 7.7809e-07 prot_G8BNW7 → ADP + D-fructose 1,6-bisphosphate + H+ in the cytoplasm. phosphofructokinase (No2), encoded by G8BNW7_TETPH.
- D-fructose 6-phosphate + 4.2735e-07 prot_G8C046 → D-glucose 6-phosphate in the cytoplasm. glucose-6-phosphate isomerase (reversible) (No1), encoded by G8C046_TETPH.
- D-glucose 6-phosphate → D-glucose 1-phosphate in the cytoplasm. phosphoglucomutase (EC 5.4.2.2), encoded by G8BW53_TETPH or G8BW53_TETPH.
- D-glucose 1-phosphate → D-glucose 6-phosphate in the cytoplasm. phosphoglucomutase (reversible) (EC 5.4.2.2), encoded by G8BW53_TETPH or G8BW53_TETPH.
- D-glucose 6-phosphate + 2.7778e-07 prot_G8C046 → D-fructose 6-phosphate in the cytoplasm. glucose-6-phosphate isomerase (No1), encoded by G8C046_TETPH.
- 5.2411e-07 prot_G8BTV2 + pmet_r_0893_REV → 3-phosphonato-D-glycerate(3-) in the cytoplasm. phosphoglycerate mutase (reversible) (No2), encoded by G8BTV2_TETPH.
- acetate + ATP + CoA → pmet_r_0114 in the nucleus. acetyl-CoA synthetase nuclear (arm), encoded by G8BMU0_TETPH or G8C0X5_TETPH.
- 4.1708e-06 prot_G8BMU0 [cytoplasm] + pmet_r_0114 [nucleus] → acetyl-CoA [nucleus] + AMP [nucleus] + diphosphate [nucleus]. acetyl-CoA synthetase nuclear (No1), encoded by G8BMU0_TETPH.
- 4.1708e-06 prot_G8C0X5 [cytoplasm] + pmet_r_0114 [nucleus] → acetyl-CoA [nucleus] + AMP [nucleus] + diphosphate [nucleus]. acetyl-CoA synthetase nuclear (No2), encoded by G8C0X5_TETPH.
- H+ + NADH + phenylacetaldehyde → pmet_r_0169 in the cytoplasm. aldehyde dehydrogenase (2-phenylethanol, NAD) (arm), encoded by G8BUJ2_TETPH or G8BW83_TETPH or G8C0D3_TETPH.
- 8.0515e-06 prot_G8BUJ2 + pmet_r_0169 → 2-phenylethanol + NAD in the cytoplasm. aldehyde dehydrogenase (2-phenylethanol, NAD) (No1), encoded by G8BUJ2_TETPH.
- 8.0515e-06 prot_G8BW83 + pmet_r_0169 → 2-phenylethanol + NAD in the cytoplasm. aldehyde dehydrogenase (2-phenylethanol, NAD) (No2), encoded by G8BW83_TETPH.
- 8.0515e-06 prot_G8C0D3 + pmet_r_0169 → 2-phenylethanol + NAD in the cytoplasm. aldehyde dehydrogenase (2-phenylethanol, NAD) (No3), encoded by G8C0D3_TETPH.
- formaldehyde + glutathione + NAD + 3.1458e-06 prot_G8BUJ2 → H+ + NADH + S-formylglutathione in the cytoplasm. formaldehyde dehydrogenase (No1), encoded by G8BUJ2_TETPH.
- L-glycine [mitochondrion] + NAD [mitochondrion] + THF [mitochondrion] + 3.0899e-07 prot_G8BS75 [cytoplasm] + 3.0899e-07 prot_G8BWF0 [cytoplasm] + 3.0899e-07 prot_G8C0E8 [cytoplasm] → 5,10-methylenetetrahydrofolate [mitochondrion] + ammonium [mitochondrion] + CO2 [mitochondrion] + NADH [mitochondrion]. glycine cleavage system (No1), encoded by G8C0E8_TETPH and G8BS75_TETPH and G8BWF0_TETPH.
- ATP + D-fructose → pmet_r_0533 in the cytoplasm. hexokinase (D-fructose:ATP) (arm), encoded by G8BPA7_TETPH or G8BWD5_TETPH.
- pmet_r_0533 + 4.9781e-06 prot_G8BPA7 → ADP + D-fructose 6-phosphate + H+ in the cytoplasm. hexokinase (D-fructose:ATP) (No1), encoded by G8BPA7_TETPH.
- pmet_r_0533 + 4.9781e-06 prot_G8BWD5 → ADP + D-fructose 6-phosphate + H+ in the cytoplasm. hexokinase (D-fructose:ATP) (No2), encoded by G8BWD5_TETPH.
- ATP + D-glucose → pmet_r_0534 in the cytoplasm. hexokinase (D-glucose:ATP) (arm), encoded by G8BWD5_TETPH or G8BU88_TETPH or G8BQ73_TETPH or G8BPA7_TETPH.
- 4.9781e-06 prot_G8BWD5 + pmet_r_0534 → ADP + D-glucose 6-phosphate + H+ in the cytoplasm. hexokinase (D-glucose:ATP) (No1), encoded by G8BWD5_TETPH.
- pmet_r_0534 + 4.9781e-06 prot_G8BU88 → ADP + D-glucose 6-phosphate + H+ in the cytoplasm. hexokinase (D-glucose:ATP) (No2), encoded by G8BU88_TETPH.
- pmet_r_0534 + 4.9781e-06 prot_G8BQ73 → ADP + D-glucose 6-phosphate + H+ in the cytoplasm. hexokinase (D-glucose:ATP) (No3), encoded by G8BQ73_TETPH.
- 4.9781e-06 prot_G8BPA7 + pmet_r_0534 → ADP + D-glucose 6-phosphate + H+ in the cytoplasm. hexokinase (D-glucose:ATP) (No4), encoded by G8BPA7_TETPH.
- ATP + D-mannose → pmet_r_0535 in the cytoplasm. hexokinase (D-mannose:ATP) (arm), encoded by G8BPA7_TETPH or G8BWD5_TETPH.
- 4.9781e-06 prot_G8BPA7 + pmet_r_0535 → ADP + D-mannose 6-phosphate + H+ in the cytoplasm. hexokinase (D-mannose:ATP) (No1), encoded by G8BPA7_TETPH.
- 4.9781e-06 prot_G8BWD5 + pmet_r_0535 → ADP + D-mannose 6-phosphate + H+ in the cytoplasm. hexokinase (D-mannose:ATP) (No2), encoded by G8BWD5_TETPH.
- CoA [mitochondrion] + NAD [mitochondrion] + pyruvate [mitochondrion] + 3.9739e-06 prot_G8BS75 [cytoplasm] + 3.9739e-06 prot_G8BMZ4 [cytoplasm] + 3.9739e-06 prot_G8BNS1 [cytoplasm] + 3.9739e-06 prot_G8BPK6 [cytoplasm] + 3.9739e-06 prot_G8BV44 [cytoplasm] → acetyl-CoA [mitochondrion] + CO2 [mitochondrion] + NADH [mitochondrion]. pyruvate dehydrogenase (No1), encoded by G8BPK6_TETPH and G8BMZ4_TETPH and G8BS75_TETPH and G8BNS1_TETPH and G8BV44_TETPH.
- 5,10-methenyl-THF [mitochondrion] + H2O [mitochondrion] + 3.0899e-07 prot_G8BS75 [cytoplasm] + 3.0899e-07 prot_G8BWF0 [cytoplasm] + 3.0899e-07 prot_G8C0E8 [cytoplasm] → 5-formyltetrahydrofolic acid [mitochondrion] + H+ [mitochondrion]. tetrahydrofolate aminomethyltransferase (No1), encoded by G8C0E8_TETPH and G8BS75_TETPH and G8BWF0_TETPH.
- alpha-D-ribose 1-phosphate(2-) → ribose-5-phosphate in the cytoplasm. phosphopentomutase (EC 5.4.2.2, 5.4.2.7), encoded by G8BXA4_TETPH or G8BW53_TETPH or G8BW53_TETPH.
- ribose-5-phosphate → alpha-D-ribose 1-phosphate(2-) in the cytoplasm. phosphopentomutase (reversible) (EC 5.4.2.2, 5.4.2.7), encoded by G8BXA4_TETPH or G8BW53_TETPH or G8BW53_TETPH.
- H+ [mitochondrion] + L-glycine [mitochondrion] + lipoamide [mitochondrion] + 4.2801e-07 prot_G8BS75 [cytoplasm] + 4.2801e-07 prot_G8BWF0 [cytoplasm] + 4.2801e-07 prot_G8C0E8 [cytoplasm] → CO2 [mitochondrion] + S(8)-aminomethyldihydrolipoamide [mitochondrion]. glycine-cleavage complex (lipoamide) (No1), encoded by G8C0E8_TETPH and G8BS75_TETPH and G8BWF0_TETPH.
- S(8)-aminomethyldihydrolipoamide [mitochondrion] + THF [mitochondrion] + 3.0899e-07 prot_G8BS75 [cytoplasm] + 3.0899e-07 prot_G8BWF0 [cytoplasm] + 3.0899e-07 prot_G8C0E8 [cytoplasm] → 5,10-methylenetetrahydrofolate [mitochondrion] + ammonium [mitochondrion] + dihydrolipoamide [mitochondrion]. glycine-cleavage system (lipoamide) (No1), encoded by G8C0E8_TETPH and G8BS75_TETPH and G8BWF0_TETPH.
- dihydrolipoamide [mitochondrion] + NAD [mitochondrion] + 3.0899e-07 prot_G8BS75 [cytoplasm] + 3.0899e-07 prot_G8BMV8 [cytoplasm] + 3.0899e-07 prot_G8BV36 [cytoplasm] → H+ [mitochondrion] + lipoamide [mitochondrion] + NADH [mitochondrion]. glycine-cleavage complex (lipoamide) (No1), encoded by G8BMV8_TETPH and G8BS75_TETPH and G8BV36_TETPH.
- 2-oxoglutarate [mitochondrion] + H+ [mitochondrion] + lipoamide [mitochondrion] + 4.2801e-07 prot_G8BS75 [cytoplasm] + 4.2801e-07 prot_G8BMV8 [cytoplasm] + 4.2801e-07 prot_G8BV36 [cytoplasm] → CO2 [mitochondrion] + S(8)-succinyldihydrolipoamide [mitochondrion]. oxoglutarate dehydrogenase (lipoamide) (No1), encoded by G8BMV8_TETPH and G8BS75_TETPH and G8BV36_TETPH.
- CoA [mitochondrion] + S(8)-succinyldihydrolipoamide [mitochondrion] + 3.0899e-07 prot_G8BS75 [cytoplasm] + 3.0899e-07 prot_G8BMV8 [cytoplasm] + 3.0899e-07 prot_G8BV36 [cytoplasm] → dihydrolipoamide [mitochondrion] + succinyl-CoA [mitochondrion]. oxoglutarate dehydrogenase (dihydrolipoamide S-succinyltransferase) (No1), encoded by G8BMV8_TETPH and G8BS75_TETPH and G8BV36_TETPH.
- H+ [mitochondrion] + L-glycine [mitochondrion] + lipoylprotein [mitochondrion] + 3.0899e-07 prot_G8BS75 [cytoplasm] + 3.0899e-07 prot_G8BWF0 [cytoplasm] + 3.0899e-07 prot_G8C0E8 [cytoplasm] → CO2 [mitochondrion] + S(8)-aminomethyldihydrolipoylprotein [mitochondrion]. glycine-cleavage complex (lipoylprotein) (No1), encoded by G8C0E8_TETPH and G8BS75_TETPH and G8BWF0_TETPH.
- S(8)-aminomethyldihydrolipoylprotein [mitochondrion] + THF [mitochondrion] + 3.0899e-07 prot_G8BS75 [cytoplasm] + 3.0899e-07 prot_G8BWF0 [cytoplasm] + 3.0899e-07 prot_G8C0E8 [cytoplasm] → 5,10-methylenetetrahydrofolate [mitochondrion] + ammonium [mitochondrion] + dihydrolipoylprotein [mitochondrion]. glycine-cleavage complex (lipoylprotein) (No1), encoded by G8C0E8_TETPH and G8BS75_TETPH and G8BWF0_TETPH.
- dihydrolipoylprotein [mitochondrion] + NAD [mitochondrion] + 3.0899e-07 prot_G8BS75 [cytoplasm] + 3.0899e-07 prot_G8BWF0 [cytoplasm] + 3.0899e-07 prot_G8C0E8 [cytoplasm] → H+ [mitochondrion] + lipoylprotein [mitochondrion] + NADH [mitochondrion]. glycine-cleavage complex (lipoylprotein) (No1), encoded by G8C0E8_TETPH and G8BS75_TETPH and G8BWF0_TETPH.
- UDP-D-glucose → pmet_r_1070 in the cytoplasm. UDPglucose 4-epimerase (arm), encoded by G8C2G6_TETPH or G8C0C6_TETPH.
- pmet_r_1070 + 9.5129e-07 prot_G8C2G6 → UDP-D-galactose in the cytoplasm. UDPglucose 4-epimerase (No1), encoded by G8C2G6_TETPH.
- UDP-D-galactose → pmet_r_1070_REV in the cytoplasm. UDPglucose 4-epimerase (reversible) (arm), encoded by G8C2G6_TETPH or G8C0C6_TETPH.
- 9.5129e-07 prot_G8C2G6 + pmet_r_1070_REV → UDP-D-glucose in the cytoplasm. UDPglucose 4-epimerase (reversible) (No1), encoded by G8C2G6_TETPH.
- 9.5129e-07 prot_G8C0C6 + pmet_r_1070_REV → UDP-D-glucose in the cytoplasm. UDPglucose 4-epimerase (reversible) (No2), encoded by G8C0C6_TETPH.
- pmet_r_1070 + 9.5129e-07 prot_G8C0C6 → UDP-D-galactose in the cytoplasm. UDPglucose 4-epimerase (No2), encoded by G8C0C6_TETPH.

Genes: G8C2G8_TETPH, G8BW21_TETPH, G8BW83_TETPH, G8C0D3_TETPH, G8BVD1_TETPH, G8BTP1_TETPH, G8BVA9_TETPH, G8BMH1_TETPH, G8BW49_TETPH, G8BVZ9_TETPH, G8C0X1_TETPH, G8BX25_TETPH, G8BQG5_TETPH, G8BT86_TETPH, G8BW53_TETPH, G8BXA4_TETPH, G8BPR3_TETPH, G8BMU0_TETPH, G8C0X5_TETPH, G8BUJ2_TETPH, G8C189_TETPH, G8BTV2_TETPH, G8C046_TETPH, G8BNR9_TETPH, G8C0E8_TETPH, G8BS75_TETPH, G8BWF0_TETPH, G8BMV8_TETPH, G8BV36_TETPH, G8BPA7_TETPH, G8BWD5_TETPH, G8BU88_TETPH, G8BQ73_TETPH, G8BWG9_TETPH, G8BNW7_TETPH, G8C1P0_TETPH, G8BVN9_TETPH, G8BPK6_TETPH, G8BMZ4_TETPH, G8BNS1_TETPH, G8BV44_TETPH, G8BWN6_TETPH, G8C0I1_TETPH, G8C2G6_TETPH, G8C0C6_TETPH